# Thiamine metabolism - Nocardia gipuzkoensis
KEGG pathway ngp00730
Organism: Nocardia gipuzkoensis (Prokaryotes > Bacteria > Actinomycetota > Nocardia)
The steps and any description are KEGG's general ones. This genome's genes are matched to them by orthology.
Only part of this genome's gene assignments is listed here.
Class: Metabolism > Metabolism of cofactors and vitamins

## Thiamine biosynthesis, prokaryotes, AIR (+ DXP/glycine) => TMP/TPP (module M00895, partly present)
1) Sulfur-carrier protein => Adenylyl-[sulfur-carrier protein]. Reaction R07459.
2) Adenylyl-[sulfur-carrier protein] => Thiocarboxy-[sulfur-carrier protein]. Reaction R07461.
3) New starting compound: Glycine => Iminoglycine. Glycine + Oxygen <=> Iminoglycine + Hydrogen peroxide (R07463, EC 1.4.3.19). Catalysed by glycine oxidase: thiO (LTT66_09895).
4) 1-Deoxy-D-xylulose 5-phosphate + Iminoglycine + Thiocarboxy-[sulfur-carrier protein] => 2-[(2R,5Z)-2-Carboxy-4-methylthiazol-5(2H)-ylidene]ethyl phosphate. 1-Deoxy-D-xylulose 5-phosphate + Iminoglycine + Thiocarboxy-[sulfur-carrier protein] <=> 2-[(2R,5Z)-2-Carboxy-4-methylthiazol-5(2H)-ylidene]ethyl phosphate + Sulfur-carrier protein + 2 H2O (R10247, EC 2.8.1.10). Catalysed by thiazole synthase: LTT66_09885.
5) 2-[(2R,5Z)-2-Carboxy-4-methylthiazol-5(2H)-ylidene]ethyl phosphate => 2-(2-Carboxy-4-methylthiazol-5-yl)ethyl phosphate. Reaction R09977.
6) New starting compound: Aminoimidazole ribotide => 4-Amino-2-methyl-5-(phosphooxymethyl)pyrimidine. Aminoimidazole ribotide + S-Adenosyl-L-methionine <=> 4-Amino-2-methyl-5-(phosphooxymethyl)pyrimidine + 5'-Deoxyadenosine + L-Methionine + Formate + CO (R03472, EC 4.1.99.17). Catalysed by phosphomethylpyrimidine synthase: thiC (LTT66_09705), LTT66_33175.
7) 4-Amino-2-methyl-5-(phosphooxymethyl)pyrimidine => 4-Amino-5-hydroxymethyl-2-methylpyrimidine diphosphate. ATP + 4-Amino-2-methyl-5-(phosphooxymethyl)pyrimidine <=> ADP + 4-Amino-5-hydroxymethyl-2-methylpyrimidine diphosphate (R04509, EC 2.7.4.7). Catalysed by hydroxymethylpyrimidine/phosphomethylpyrimidine kinase: thiD (LTT66_09780).
8) 4-Amino-5-hydroxymethyl-2-methylpyrimidine diphosphate + 2-(2-Carboxy-4-methylthiazol-5-yl)ethyl phosphate => Thiamin monophosphate. 4-Amino-5-hydroxymethyl-2-methylpyrimidine diphosphate + 2-(2-Carboxy-4-methylthiazol-5-yl)ethyl phosphate <=> Thiamin monophosphate + Diphosphate + CO2 (R10712, EC 2.5.1.3). Catalysed by thiamine-phosphate pyrophosphorylase: thiE (LTT66_09900).
9) Thiamin monophosphate => Thiamin diphosphate. ATP + Thiamin monophosphate <=> ADP + Thiamin diphosphate (R00617, EC 2.7.4.16). Catalysed by thiamine-monophosphate kinase: LTT66_22940.

## Thiamine salvage pathway, HMP/HET => TMP (module M00899, partly present)
1) 5-(2-Hydroxyethyl)-4-methylthiazole => 4-Methyl-5-(2-phosphooxyethyl)thiazole. Reaction R04448.
2) New starting compound: 4-Amino-5-hydroxymethyl-2-methylpyrimidine => 4-Amino-2-methyl-5-(phosphooxymethyl)pyrimidine. ATP + 4-Amino-5-hydroxymethyl-2-methylpyrimidine <=> ADP + 4-Amino-2-methyl-5-(phosphooxymethyl)pyrimidine (R03471, EC 2.7.1.49). Catalysed by hydroxymethylpyrimidine/phosphomethylpyrimidine kinase: thiD.
3) 4-Amino-2-methyl-5-(phosphooxymethyl)pyrimidine => 4-Amino-5-hydroxymethyl-2-methylpyrimidine diphosphate. Reaction R04509 (thiD), as in step 7 of module M00895.
4) 4-Amino-5-hydroxymethyl-2-methylpyrimidine diphosphate + 4-Methyl-5-(2-phosphooxyethyl)thiazole => Thiamin monophosphate. 4-Amino-5-hydroxymethyl-2-methylpyrimidine diphosphate + 4-Methyl-5-(2-phosphooxyethyl)thiazole <=> Diphosphate + Thiamin monophosphate (R03223, EC 2.5.1.3). Catalysed by thiamine-phosphate pyrophosphorylase: thiE.

## Further reactions
* Thiamin monophosphate => Thiamine. Thiamin monophosphate + H2O <=> Thiamine + Orthophosphate (R02135, EC 3.1.3.100). Catalysed by ribosome biogenesis GTPase / thiamine phosphate phosphatase: rsgA (LTT66_13775), rsgA (LTT66_20020).
* Thiamin diphosphate => Thiamin monophosphate. Thiamin diphosphate + H2O <=> Thiamin monophosphate + Orthophosphate (R00615, EC 3.6.1.-). Catalysed by ribosome biogenesis GTPase / thiamine phosphate phosphatase: rsgA.
* Thiamin diphosphate => Thiamin triphosphate. Thiamin diphosphate + ADP <=> Thiamin triphosphate + AMP (R11319, EC 2.7.4.3). Catalysed by adenylate kinase: LTT66_07585, LTT66_34455.
* Thiamine => 4-Amino-5-hydroxymethyl-2-methylpyrimidine + 5-(2-Hydroxyethyl)-4-methylthiazole. Thiamine + H2O <=> 4-Amino-5-hydroxymethyl-2-methylpyrimidine + 5-(2-Hydroxyethyl)-4-methylthiazole + H+ (R02133, EC 3.5.99.2). Catalysed by thiaminase (transcriptional activator TenA): LTT66_03840.
* 4-Amino-5-aminomethyl-2-methylpyrimidine => 4-Amino-5-hydroxymethyl-2-methylpyrimidine. 4-Amino-5-aminomethyl-2-methylpyrimidine + H2O <=> 4-Amino-5-hydroxymethyl-2-methylpyrimidine + Ammonia (R09993, EC 3.5.99.2). Catalysed by thiaminase (transcriptional activator TenA): LTT66_03840.
* D-Glyceraldehyde 3-phosphate + Pyruvate => 1-Deoxy-D-xylulose 5-phosphate. Pyruvate + D-Glyceraldehyde 3-phosphate <=> 1-Deoxy-D-xylulose 5-phosphate + CO2 (R05636, EC 2.2.1.7). Catalysed by 1-deoxy-D-xylulose-5-phosphate synthase: dxs (LTT66_24815).
* [Enzyme]-cysteine + L-Cysteine => [Enzyme]-S-sulfanylcysteine. [Enzyme]-cysteine + L-Cysteine <=> [Enzyme]-S-sulfanylcysteine + L-Alanine (R07460, EC 2.8.1.7). Catalysed by cysteine desulfurase: LTT66_17690, LTT66_22425, LTT66_35280.
